EMBL GEMs Catalinimonas alkaloidigena DSM 25186: Glucan Metabolism
Organism: Catalinimonas alkaloidigena DSM 25186
5 reactions and 2 genes.
The model file names no subsystems; reactions are grouped by the subsystem or pathway that their identifiers have in BiGG, VMH, KEGG or MetaCyc, so a group may be only a fragment of its pathway.

reaction | equation | compartment | EC | gene rule | PMID
GLS: Glucan hydrolysis by beta-1,4- and beta-1,3 glucosidase | 3 H2O + Beta-1,3/1,4-glucan (Barley, n=4, Glc beta1->3,4 Glc) → 4 D-Glucose | cytosol | - | WP_089683474.1 | -
GLS2: Glucan hydrolysis by beta-1,4- and beta-1,3 glucosidase | 5 H2O + Beta-1,3/1,4-glucan (Barley, n=6, Glc beta1->3,4 Glc) → 6 D-Glucose | cytosol | - | WP_089683474.1 | -
GLS2e: Glucan hydrolysis by beta-1,4- and beta-1,3 glucosidase | 249 H2O + Beta-1,3/1,4-glucan (Barley, n=1500, Glc beta1->3,4 Glc) → 250 Beta-1,3/1,4-glucan (Barley, n=6, Glc beta1->3,4 Glc) | extracellular space | - | WP_089679921.1 | -
GLS3e: Glucan hydrolysis by beta-1,4- and beta-1,3 glucosidase | 309 H2O + Beta-1,3/1,4-glucan (Barley, n=1500, Glc beta1->3,4 Glc) → 180 Beta-1,3/1,4-glucan (Barley, n=4, Glc beta1->3,4 Glc) + 130 Beta-1,3/1,4-glucan (Barley, n=6, Glc beta1->3,4 Glc) | extracellular space | - | WP_089679921.1 | -
GLSe: Glucan hydrolysis by beta-1,4- and beta-1,3 glucosidase | 374 H2O + Beta-1,3/1,4-glucan (Barley, n=1500, Glc beta1->3,4 Glc) → 375 Beta-1,3/1,4-glucan (Barley, n=4, Glc beta1->3,4 Glc) | extracellular space | - | WP_089679921.1 | -